Carbohydrate-active enzymes of one genome, by CAZy family (locus or protein name [GenBank protein]).
Glycoside Hydrolases (GH) in 20 proteins; GlycosylTransferases (GT) in 34 proteins; Polysaccharide Lyases (PL) in 1 proteins; Carbohydrate Esterases (CE) in 3 proteins; Carbohydrate-Binding Modules (CBM) in 4 proteins

GH3
  KHQ07_08905 (NagZ) [QVQ41662.1]
GH23
  KHQ07_18165 [QVQ42201.1]
  KHQ07_00565 [QVQ41483.1]
  KHQ07_04610 [QVQ40860.1]
  KHQ07_10450 [QVQ41689.1]
  KHQ07_10205 [QVQ39116.1]
  KHQ07_14330 [QVQ39816.1]
GH25
  KHQ07_10225 [QVQ39120.1]
GH26
  KHQ07_02240 [QVQ40453.1]
GH102
  KHQ07_15450 [QVQ39996.1]
GH103
  KHQ07_00390 [QVQ40128.1]
  KHQ07_13750 [QVQ39725.1]
  KHQ07_11525 [QVQ39341.1]
  KHQ07_10230 [QVQ39121.1]
GH108
  KHQ07_05455 [QVQ41591.1]
  KHQ07_16710 [QVQ42089.1]
  KHQ07_00405 [QVQ40131.1]
GHnc
  KHQ07_01155 [QVQ40262.1]
GT2
  KHQ07_02935 [QVQ40575.1]
  KHQ07_02950 [QVQ40578.1]
  KHQ07_02225 [QVQ40451.1]
  KHQ07_00160 [QVQ38732.1]
  KHQ07_00120 [QVQ38725.1]
  KHQ07_11655 (fragment) [QVQ39363.1]
GT4
  KHQ07_05825 (fragment) [QVQ41600.1]
  KHQ07_02975 [QVQ40581.1]
  KHQ07_02980 [QVQ41535.1]
  KHQ07_05760 [QVQ41063.1]
  KHQ07_10420 [QVQ39157.1]
GT4+GT2
  KHQ07_00105 [QVQ38722.1]
GT19
  KHQ07_06565 (LpxB) [QVQ41201.1]
GT20
  KHQ07_16765 (OtsA) [QVQ42099.1]
GT25
  KHQ07_03025 [QVQ40590.1]
  KHQ07_04000 [QVQ40758.1]
  KHQ07_03200 [QVQ40622.1]
  KHQ07_05755 [QVQ41062.1]
  KHQ07_12925 [QVQ39585.1]
GT28
  KHQ07_10155 (MurG) [QVQ41685.1]
GT30
  KHQ07_03475 (WaaA) [QVQ40667.1]
GT32
  KHQ07_05765 [QVQ41064.1]
  KHQ07_06715 [QVQ41226.1]
GT51
  KHQ07_04345 [QVQ40819.1]
  KHQ07_11910 (PbpC) [QVQ39410.1]
  KHQ07_08720 [QVQ38870.1]
  KHQ07_13495 (MtgA) [QVQ39680.1]
  KHQ07_00755 [QVQ40193.1]
GT84+GH189+GH94
  KHQ07_00725 [QVQ40188.1]
GT102+GT103
  KHQ07_00080 (fragment) [QVQ38747.1]
GT119
  KHQ07_10160 (FtsW) [QVQ39111.1]
GT121
  KHQ07_04005 [QVQ41560.1]
PL9
  KHQ07_01255 [QVQ40277.1]
CE4
  KHQ07_04060 (PuuE) [QVQ40769.1]
CE9
  KHQ07_11050 (NagA) [QVQ39267.1]
CE11
  KHQ07_10120 [QVQ39104.1]
CBM50
  KHQ07_04840 [QVQ40901.1]
  KHQ07_11490 [QVQ39336.1]
  KHQ07_15520 (LysM) [QVQ40009.1]
CBM50+CBM50
  KHQ07_08865 [QVQ38893.1]

The entry described above is Pseudochrobactrum sp. C150915_16.